Pathway: Mannose type O-glycan biosynthesis - Electrophorus electricus (electric eel)
KEGG pathway eee00515
Organism: Electrophorus electricus (electric eel) (Eukaryotes > Animals > Fishes > Gymnotiformes)
The steps and any description are KEGG's general ones. This genome's genes are matched to them by orthology.
Class: Metabolism > Glycan biosynthesis and metabolism

Biosynthesis of mammalian O-mannosyl glycans is initiated by the transfer of mannose from mannose-P-Dol to serine or threonine residue, followed by extensions with N-acetylglucosamine (GlcNAc) and galactose (Gal) to generate core M1, M2 and M3 glycans. Core M1 and M2 glycans can then be further attached by fucose residues, sialic acid terminals and sulfatded glucuroinc acid terminals. Core M3 glycan is involved in the synthesis of alpha-dystroglycan, a heavily glycosylated protein found in muscle and brain tissues. Core M3 glycan contains a tandem repeat of ribitol 5-phosphate (Rbo5P) and -alpha3-GlcA-beta3-Xyl- repeating structures. Defects of genes encoding core glycans and modified core M3 glycans are associated with various congenital diseases, such as muscular dystrophies caused by reduced O-mannosylation of alpha-dystroglycan in skeletal muscles.

## O-glycan biosynthesis, mannose type (core M3) (module M00872, complete in this genome)
(1) Dolichyl phosphate D-mannose + [Protein]-L-serine => (Man)1 (Ser/Thr)1. Dolichyl phosphate D-mannose + [Protein]-L-serine <=> Dolichyl phosphate + G13027 (R07620, EC 2.4.1.109). Catalysed by dolichyl-phosphate-mannose-protein mannosyltransferase: pomt1 (113575019), pomt2 (113576680).
(2) (Man)1 (Ser/Thr)1 => (GlcNAc)1 (Man)1 (Ser/Thr)1. UDP-N-acetyl-D-glucosamine + G13027 <=> UDP + G13087 (R11407, EC 2.4.1.312). Catalysed by protein O-mannose beta-1,4-N-acetylglucosaminyltransferase: pomgnt2 (113580583).
(3) (GlcNAc)1 (Man)1 (Ser/Thr)1 => O-mannose core M3. G13087 + UDP-N-acetyl-D-galactosamine <=> O-mannose core M3 + UDP (R12292, EC 2.4.1.313). Catalysed by beta-1,3-N-acetylgalactosaminyltransferase 2: b3galnt2 (113577753).
(4) O-mannose core M3 => Phospho-core M3. O-mannose core M3 + ATP <=> Phospho-core M3 + ADP (R12293, EC 2.7.1.183). Catalysed by glycoprotein-mannosyl O6-kinase: pomk (113585802).
(5) New starting compound: CTP + D-Ribitol 5-phosphate => CDP-ribitol. CTP + D-Ribitol 5-phosphate <=> Diphosphate + CDP-ribitol (R02921, EC 2.7.7.40). Catalysed by D-ribitol-5-phosphate cytidylyltransferase: crppa (113570823).
(6) CDP-ribitol + Phospho-core M3 => (GalNAc)1 (GlcNAc)1 (Man)1 (Rib-ol)1 (P)2 (Ser/Thr)1. Phospho-core M3 + CDP-ribitol <=> G13093 + CMP (R12294, EC 2.7.8.-). Catalysed by fukutin: fktn (113582820).
(7) (GalNAc)1 (GlcNAc)1 (Man)1 (Rib-ol)1 (P)2 (Ser/Thr)1 => (GalNAc)1 (GlcNAc)1 (Man)1 (Rib-ol)2 (P)3 (Ser/Thr)1. G13093 + CDP-ribitol <=> G13094 + CMP (R12295, EC 2.7.8.-). Catalysed by fukutin-related protein: fkrp (113579447).
(8) (GalNAc)1 (GlcNAc)1 (Man)1 (Rib-ol)2 (P)3 (Ser/Thr)1 => (GalNAc)1 (GlcNAc)1 (Man)1 (Rib-ol)2 (Xyl)1 (P)3 (Ser/Thr)1. UDP-D-xylose + G13094 <=> UDP + G13095 (R12244, EC 2.4.2.61). Catalysed by alpha-dystroglycan beta1,4-xylosyltransferase: rxylt1 (113577197).
(9) (GalNAc)1 (GlcNAc)1 (Man)1 (Rib-ol)2 (Xyl)1 (P)3 (Ser/Thr)1 => (GalNAc)1 (GlcA)1 (GlcNAc)1 (Man)1 (Rib-ol)2 (Xyl)1 (P)3 (Ser/Thr)1. G13095 + UDP-D-glucuronate <=> G13096 + UDP (R12296, EC 2.4.1.-). Catalysed by beta-1,4-glucuronyltransferase 1: b4gat1 (113585148).
(10) (GalNAc)1 (GlcA)1 (GlcNAc)1 (Man)1 (Rib-ol)2 (Xyl)1 (P)3 (Ser/Thr)1 => (GalNAc)1 (GlcA)1 (GlcNAc)1 (Man)1 (Rib-ol)2 (Xyl)2 (P)3 (Ser/Thr)1. G13096 + UDP-D-xylose <=> G13097 + UDP (R12297, EC 2.4.2.-). Catalysed by glycosyltransferase-like protein LARGE: 113573532, large1 (113573576).
(11) (GalNAc)1 (GlcA)1 (GlcNAc)1 (Man)1 (Rib-ol)2 (Xyl)2 (P)3 (Ser/Thr)1 => (GalNAc)1 (GlcA)2 (GlcNAc)1 (Man)1 (Rib-ol)2 (Xyl)2 (P)3 (Ser/Thr)1. G13097 + UDP-D-glucuronate <=> G13098 + UDP (R12298, EC 2.4.1.-). Catalysed by glycosyltransferase-like protein LARGE: 113573532, large1.

## Further reactions
(Man)1 (Ser/Thr)1 => (GlcNAc)1 (Man)1 (Ser/Thr)1. UDP-N-acetyl-D-glucosamine + G13027 <=> UDP + G13026 (R07619, EC 2.4.1.-). Catalysed by beta-1,2-N-acetylglucosaminyltransferase: pomgnt1 (113570473).
(GlcNAc)1 (Man)1 (Ser/Thr)1 => (GlcNAc)2 (Man)1 (Ser/Thr)1. UDP-N-acetyl-D-glucosamine + G13026 <=> UDP + G13028 (R07621, EC 2.4.1.-). Catalysed by mannosyl alpha-1,6-glycoprotein beta-1,6-N-acetyl-glucosaminyltransferase, isozyme B: mgat5b (113571430), mgat5b (113587790).

## Other genes on the map
b3gat1b (113580728): galactosylgalactosylxylosylprotein 3-beta-glucuronosyltransferase 1-like [K00735; EC 2.4.1.135]
b3gat1a (113589586): galactosylgalactosylxylosylprotein 3-beta-glucuronosyltransferase 1 isoform X1 [K00735; EC 2.4.1.135]
st3gal3a (113586631): CMP-N-acetylneuraminate-beta-1,4-galactoside alpha-2,3-sialyltransferase-like [K00781; EC 2.4.3.6]
st3gal3b (113591701): CMP-N-acetylneuraminate-beta-1,4-galactoside alpha-2,3-sialyltransferase isoform X1 [K00781; EC 2.4.3.6]
113569622: alpha-(1,3)-fucosyltransferase 9-like [K03663; EC 2.4.1.152]
113576992: LOW QUALITY PROTEIN: alpha-(1,3)-fucosyltransferase 9-like [K03663; EC 2.4.1.152]
113583857: alpha-(1,3)-fucosyltransferase 9-like [K03663; EC 2.4.1.152]
113587304: alpha-(1,3)-fucosyltransferase 9-like [K03663; EC 2.4.1.152]
113587844: alpha-(1,3)-fucosyltransferase 9-like isoform X1 [K03663; EC 2.4.1.152]
113587875: alpha-(1,3)-fucosyltransferase 9-like [K03663; EC 2.4.1.152]
fut9 (113590563): alpha-(1,3)-fucosyltransferase 9 [K03663; EC 2.4.1.152]
fut9a (113590641): alpha-(1,3)-fucosyltransferase 9-like [K03663; EC 2.4.1.152]
113590697: alpha-(1,3)-fucosyltransferase 9-like [K03663; EC 2.4.1.152]
113590698: alpha-(1,3)-fucosyltransferase 9-like isoform X1 [K03663; EC 2.4.1.152]
113592116: alpha-(1,3)-fucosyltransferase 9-like [K03663; EC 2.4.1.152]
113578972: galactoside alpha-1,3-fucosyltransferase 4 [K07632; EC 2.4.1.-]
113583532: beta-1,4-galactosyltransferase 1-like [K07966; EC 2.4.1.22, 2.4.1.90, 2.4.1.38, 2.4.1.-]
113583542: beta-1,4-galactosyltransferase 1-like isoform X1 [K07966; EC 2.4.1.22, 2.4.1.90, 2.4.1.38, 2.4.1.-]
b4galt1l (113587936): beta-1,4-galactosyltransferase 1-like [K07966; EC 2.4.1.22, 2.4.1.90, 2.4.1.38, 2.4.1.-]
b4galt2 (113584665): beta-1,4-galactosyltransferase 2 [K07967; EC 2.4.1.22, 2.4.1.90, 2.4.1.38, 2.4.1.-]
b4galt3 (113570039): beta-1,4-galactosyltransferase 3 isoform X1 [K07968; EC 2.4.1.90, 2.4.1.38, 2.4.1.-]
si:dkey-199f5.8 (113574431): beta-1,4-galactosyltransferase 3-like [K07968; EC 2.4.1.90, 2.4.1.38, 2.4.1.-]
chst10 (113578521): carbohydrate 3-sulfotransferase 10 [K09674; EC 2.8.2.-]
b3gat2 (113585462): galactosylgalactosylxylosylprotein 3-beta-glucuronosyltransferase 2 [K10157; EC 2.4.1.135]

## Modules complete in this genome
O-glycan biosynthesis, mannose type (core M3) (M00872)
